# RNA biosynthesis > RNA polymerase II-dependent transcription > transcription elongation > regulatory protein (MINIYO)

Organism: Panicum hallii
Source: MapMan bin assignment (PLAZA 5.0)

Genes assigned to this bin (1):
- Pahal.4G102800

Identifier: 15.3.5.5
Parent bin: RNA biosynthesis > RNA polymerase II-dependent transcription > transcription elongation
